# DNA replication - Sphingomonas alpina
KEGG pathway spap03030
Organism: Sphingomonas alpina (Prokaryotes > Bacteria > Alphaproteobacteria > Sphingomonas)
The steps and any description are KEGG's general ones. This genome's genes are matched to them by orthology.
Class: Genetic Information Processing > Replication and repair

A complex network of interacting proteins and enzymes is required for DNA replication. Generally, DNA replication follows a multistep enzymatic pathway. At the DNA replication fork, a DNA helicase (DnaB or MCM complex) precedes the DNA synthetic machinery and unwinds the duplex parental DNA in cooperation with the SSB or RPA. On the leading strand, replication occurs continuously in a 5 to 3 direction, whereas on the lagging strand, DNA replication occurs discontinuously by synthesis and joining of short Okazaki fragments. In prokaryotes, the leading strand replication apparatus consists of a DNA polymerase (pol III core), a sliding clamp (beta), and a clamp loader (gamma delta complex). The DNA primase (DnaG) is needed to form RNA primers. Normally, during replication of the lagging-strand DNA template, an RNA primer is removed either by an RNase H or by the 5 to 3 exonuclease activity of DNA pol I, and the DNA ligase joins the Okazaki fragments. In eukaryotes, three DNA polymerases (alpha, delta, and epsilon) have been identified. DNA primase forms a permanent complex with DNA polymerase alpha. PCNA and RFC function as a clamp and a clamp loader. FEN 1 and RNase H1 remove the RNA from the Okazaki fragments and DNA ligase I joins the DNA.

## Genes
- dnaQ (H3Z74_20650): DNA polymerase III subunit epsilon [K02342; EC 2.7.7.7]
- dnaE (H3Z74_08675): DNA polymerase III subunit alpha [K02337; EC 2.7.7.7]
- H3Z74_07365: DNA polymerase III subunit gamma/tau [K02343; EC 2.7.7.7]
- H3Z74_09140: DNA polymerase III subunit delta' [K02341; EC 2.7.7.7]
- H3Z74_20740: DNA polymerase III subunit delta [K02340; EC 2.7.7.7]
- H3Z74_08935: DNA polymerase III subunit chi [K02339; EC 2.7.7.7]
- H3Z74_22395: DNA polymerase III subunit beta [K02338; EC 2.7.7.7]
- H3Z74_05710: replicative DNA helicase [K02314; EC 5.6.2.3]
- H3Z74_10485: DNA primase [K02316; EC 2.7.7.101]
- ssb (H3Z74_20295): single-stranded DNA-binding protein [K03111]
- rnhA (H3Z74_14495): ribonuclease HI [K03469; EC 3.1.26.4]
- H3Z74_16240: reverse transcriptase-like protein [K03469; EC 3.1.26.4]
- H3Z74_00075: ribonuclease HII [K03470; EC 3.1.26.4]
- polA (H3Z74_20980): DNA polymerase I [K02335; EC 2.7.7.7]
- ligA (H3Z74_01340): NAD-dependent DNA ligase LigA [K01972; EC 6.5.1.2]
